Organism: Arabis alpina
Source: PlantRegMap
Method: promoter scan with the factor's binding motif, no further support

Genes with the motif in their promoter (183):
AALP_AA1G006700, AALP_AA1G017000, AALP_AA1G052500, AALP_AA1G092400, AALP_AA1G130200, AALP_AA1G134600, AALP_AA1G139100, AALP_AA1G168200, AALP_AA1G173500, AALP_AA1G174600, AALP_AA1G228200, AALP_AA1G232500, AALP_AA1G236900, AALP_AA1G238400, AALP_AA1G238500, AALP_AA1G257300, AALP_AA1G266600, AALP_AA1G282400, AALP_AA1G291600, AALP_AA1G304800, AALP_AA1G324700, AALP_AA1G325200, AALP_AA2G002900, AALP_AA2G006800, AALP_AA2G014200,
AALP_AA2G039500, AALP_AA2G061100, AALP_AA2G064200, AALP_AA2G096500, AALP_AA2G099500, AALP_AA2G162000, AALP_AA2G216600, AALP_AA2G230100, AALP_AA2G240400, AALP_AA2G247800, AALP_AA3G013800, AALP_AA3G019100, AALP_AA3G022100, AALP_AA3G039400, AALP_AA3G044700, AALP_AA3G044800, AALP_AA3G049100, AALP_AA3G049200, AALP_AA3G056700, AALP_AA3G076000, AALP_AA3G092600, AALP_AA3G114500, AALP_AA3G117100, AALP_AA3G119200, AALP_AA3G149700,
AALP_AA3G179400, AALP_AA3G183100, AALP_AA3G199000, AALP_AA3G258800, AALP_AA3G258900, AALP_AA3G292500, AALP_AA3G309600, AALP_AA3G337600, AALP_AA3G351700, AALP_AA4G033500, AALP_AA4G057300, AALP_AA4G072200, AALP_AA4G092300, AALP_AA4G093500, AALP_AA4G111900, AALP_AA4G122800, AALP_AA4G134600, AALP_AA4G181800, AALP_AA4G184800, AALP_AA4G207500, AALP_AA4G224000, AALP_AA4G256100, AALP_AA4G266300, AALP_AA5G002500, AALP_AA5G020800,
AALP_AA5G038400, AALP_AA5G072100, AALP_AA5G096000, AALP_AA5G102500, AALP_AA5G134000, AALP_AA5G151000, AALP_AA5G163200, AALP_AA5G164400, AALP_AA5G178200, AALP_AA5G207600, AALP_AA5G252500, AALP_AA5G286400, AALP_AA6G029500, AALP_AA6G050200, AALP_AA6G055200, AALP_AA6G063900, AALP_AA6G080700, AALP_AA6G088700, AALP_AA6G195000, AALP_AA6G204300, AALP_AA6G209600, AALP_AA6G217500, AALP_AA6G219500, AALP_AA6G241300, AALP_AA6G250800,
AALP_AA6G259700, AALP_AA6G306400, AALP_AA6G328700, AALP_AA6G341900, AALP_AA6G345700, AALP_AA6G345800, AALP_AA7G015100, AALP_AA7G017400, AALP_AA7G023900, AALP_AA7G051400, AALP_AA7G051600, AALP_AA7G072300, AALP_AA7G093700, AALP_AA7G109500, AALP_AA7G115400, AALP_AA7G127200, AALP_AA7G166400, AALP_AA7G172600, AALP_AA7G188800, AALP_AA7G211000, AALP_AA7G254900, AALP_AA7G256500, AALP_AA7G267800, AALP_AA7G268100, AALP_AA7G273800,
AALP_AA7G275000, AALP_AA8G037500, AALP_AA8G046200, AALP_AA8G062300, AALP_AA8G065000, AALP_AA8G066200, AALP_AA8G078000, AALP_AA8G085500, AALP_AA8G101400, AALP_AA8G108800, AALP_AA8G160000, AALP_AA8G164900, AALP_AA8G178200, AALP_AA8G178300, AALP_AA8G198300, AALP_AA8G225100, AALP_AA8G243100, AALP_AA8G244500, AALP_AA8G251500, AALP_AA8G252700, AALP_AA8G257900, AALP_AA8G278000, AALP_AA8G280800, AALP_AA8G296700, AALP_AA8G310700,
AALP_AA8G317800, AALP_AA8G323200, AALP_AA8G331400, AALP_AA8G395900, AALP_AA8G396000, AALP_AA8G402000, AALP_AA8G410000, AALP_AA8G432500, AALP_AA8G439400, AALP_AA8G442300, AALP_AA8G453200, AALP_AA8G462000, AALP_AA8G462200, AALP_AA8G490000, AALP_AA8G492500, AALP_AAs38949U000100, AALP_AAs39002U000200, AALP_AAs44839U000100, AALP_AAs47884U000100, AALP_AAs49362U000400, AALP_AAs51321U001000, AALP_AAs52045U000300, AALP_AAs54367U000900, AALP_AAs57259U000100, AALP_AAs58919U000200,
AALP_AAs64104U000100, AALP_AAs65178U000100, AALP_AAs70435U000100, AALP_AAs71350U000100, AALP_AAs73216U000100, AALP_AAs73682U000100, AALP_AAs74140U000100, PFK

Regulon: SPL3 targets
Transcription factor gene: AALP_AAs55026U000900
